AGORA2 Bacteroides uniformis ERR2221253: Nucleotide interconversion
Organism: Bacteroides uniformis ERR2221253
47 reactions and 30 genes.

reaction | equation | compartment | EC | gene rule | PMID
23PDE2: 2,3-Cyclic UMP 3-nucleotidohydrolase | 2,3-cyclic UMP(1-) + H2O => 3-UMP(2-) + H+ | cytosol | 3.1.4.16 | ERR2221253.contigs.RAST.CDS.251 | -
23PDE4: 2,3-Cyclic CMP 3-nucleotidohydrolase | 2,3-Cyclic CMP + H2O => 3-cmp + H+ | cytosol | 3.1.4.16 | ERR2221253.contigs.RAST.CDS.251 | -
23PDE7: 2,3-Cyclic AMP 3-nucleotidohydrolase | 2,3-Cyclic AMP + H2O => 3-AMP(2-) + H+ | cytosol | 3.1.4.16 | ERR2221253.contigs.RAST.CDS.251 | -
23PDE9: 2,3-Cyclic GMP 3-nucleotidohydrolase | 2,3-Cyclic GMP + H2O => 3-GMP + H+ | cytosol | 3.1.4.16 | ERR2221253.contigs.RAST.CDS.251 | -
ADK1: Adenylate Kinase | AMP + ATP <=> 2 ADP | cytosol | 2.7.4.3 | ERR2221253.contigs.RAST.CDS.1227 | -
ADPRDP: ADPribose Diphosphatase | ADPribose + H2O => AMP + 2 H+ + alpha-D-Ribose 5-phosphate | cytosol | 3.6.1.13 | ERR2221253.contigs.RAST.CDS.3417 | -
ADSS: Adenylosuccinate Synthase | L-aspartate + GTP + IMP => N6-(1,2-Dicarboxyethyl)-AMP + GDP + 2 H+ + phosphate | cytosol | 6.3.4.4 | ERR2221253.contigs.RAST.CDS.2748 | -
AMPN: AMP nucleosidase | AMP + H2O => Adenine + alpha-D-Ribose 5-phosphate | cytosol | 3.2.2.4 | ERR2221253.contigs.RAST.CDS.2423 | -
PUNP1: Purine-Nucleoside Phosphorylase (Adenosine) | Adenosine + phosphate <=> Adenine + alpha-D-Ribose 1-phosphate | cytosol | 2.4.2.1 | ERR2221253.contigs.RAST.CDS.1600 or ERR2221253.contigs.RAST.CDS.10 | -
PUNP7: Purine-Nucleoside Phosphorylase (Xanthosine) | phosphate + xanthosine <=> alpha-D-Ribose 1-phosphate + Xanthine | cytosol | 2.4.2.-, 2.4.2.1 | ERR2221253.contigs.RAST.CDS.10 or ERR2221253.contigs.RAST.CDS.1600 | -
BPNT: 3, 5-Bisphosphate Nucleotidase | H2O + adenosine 3,5-bismonophosphate(4-) => AMP + phosphate | cytosol | 3.1.3.7, 3.1.3.97 | ERR2221253.contigs.RAST.CDS.1293 | -
CYTDK1: ATPcytidine 5-Phosphotransferase | ATP + Cytidine => ADP + CMP + H+ | cytosol | 2.7.1.213, 2.7.1.48 | ERR2221253.contigs.RAST.CDS.3984 or ERR2221253.contigs.RAST.CDS.3730 | -
CYTDK2: cytidine kinase (GTP) | Cytidine + GTP => CMP + GDP + H+ | cytosol | 2.7.1.213, 2.7.1.48 | ERR2221253.contigs.RAST.CDS.3730 or ERR2221253.contigs.RAST.CDS.3984 | -
CYTDK3: ITPcytidine 5-phosphotransferase | Cytidine + ITP(3-) => CMP + H+ + IDP(3-) | cytosol | 2.7.4.14 | ERR2221253.contigs.RAST.CDS.3442 or ERR2221253.contigs.RAST.CDS.3410 | -
CYTK1: Cytidylate Kinase (CMP) | ATP + CMP <=> ADP + CDP | cytosol | 2.7.4.14, 2.7.4.25 | ERR2221253.contigs.RAST.CDS.3410 or ERR2221253.contigs.RAST.CDS.3442 | -
CYTK2: Cytidylate Kinase (dCMP) | ATP + dCMP <=> ADP + dCDP | cytosol | 2.7.4.13, 2.7.4.14, 2.7.4.25 | ERR2221253.contigs.RAST.CDS.3410 or ERR2221253.contigs.RAST.CDS.3442 | -
DGK1: Deoxyguanylate Kinase (dGMP:ATP) | ATP + dGMP <=> ADP + dGDP | cytosol | 2.7.4.12, 2.7.4.13, 2.7.4.8 | ERR2221253.contigs.RAST.CDS.3587 or ERR2221253.contigs.RAST.CDS.1432 | -
DURIK1: Deoxyuridine Kinase (ATP:Deoxyuridine) | ATP + Deoxyuridine => ADP + dUMP + H+ | cytosol | 2.7.1.145, 2.7.1.21 | ERR2221253.contigs.RAST.CDS.2856 | -
TMDS: Thymidylate Synthase | dUMP + 5,10-Methylenetetrahydrofolate => 7,8-Dihydrofolate + dTMP | cytosol | 2.1.1.45 | ERR2221253.contigs.RAST.CDS.107 or ERR2221253.contigs.RAST.CDS.3455 | -
DTMPK: DTMP Kinase | ATP + dTMP => ADP + dTDP | cytosol | 2.7.4.12, 2.7.4.13, 2.7.4.9 | - | -
NDPK4: Nucleoside-Diphosphate Kinase (ATP:dTDP) | ATP + dTDP <=> ADP + dTTP | cytosol | 2.7.4.6 | - | -
DURIPP: Deoxyuridine Phosphorylase | Deoxyuridine + phosphate <=> 2-Deoxy-D-ribose 1-phosphate + uracil | cytosol | 2.4.2.1, 2.4.2.2, 2.4.2.3, 2.4.2.4 | ERR2221253.contigs.RAST.CDS.1600 or ERR2221253.contigs.RAST.CDS.10 | -
IMPD: IMP Dehydrogenase | H2O + IMP + NAD+ => H+ + NADH + Xanthosine 5-phosphate | cytosol | 1.1.1.205 | ERR2221253.contigs.RAST.CDS.937 | -
GMPS2: GMP Synthase | ATP + L-glutamine + H2O + Xanthosine 5-phosphate => AMP + L-glutamate + GMP + 2 H+ + Diphosphate | cytosol | 6.3.5.2 | ERR2221253.contigs.RAST.CDS.1155 or ERR2221253.contigs.RAST.CDS.3535 or ERR2221253.contigs.RAST.CDS.1154 | -
GK1: Guanylate Kinase (GMP:ATP) | ATP + GMP <=> ADP + GDP | cytosol | 2.7.4.8 | ERR2221253.contigs.RAST.CDS.1432 or ERR2221253.contigs.RAST.CDS.3587 | -
GK2: guanylate kinase (GMPdATP) | dATP + GMP <=> dADP + GDP | cytosol | 2.7.4.8 | ERR2221253.contigs.RAST.CDS.3587 or ERR2221253.contigs.RAST.CDS.1432 | -
r0345: ATP:AMP Phosphotransferase Ec:2.7.4.11 | ATP + dAMP(2-) <=> ADP + dADP | cytosol | 2.7.4.11 | ERR2221253.contigs.RAST.CDS.1227 | -
NTD9: 5-Nucleotidase (GMP) | GMP + H2O => Guanosine + phosphate | cytosol | 3.1.3.5 | ERR2221253.contigs.RAST.CDS.251 or ERR2221253.contigs.RAST.CDS.856 or ERR2221253.contigs.RAST.CDS.857 | -
NTD10: 5-Nucleotidase (XMP) | H2O + Xanthosine 5-phosphate => phosphate + xanthosine | cytosol | 3.1.3.5 | ERR2221253.contigs.RAST.CDS.251 or ERR2221253.contigs.RAST.CDS.856 or ERR2221253.contigs.RAST.CDS.857 | -
NDPK1: Nucleoside-Diphosphate Kinase (ATP:GDP) | ATP + GDP <=> ADP + GTP | cytosol | 2.7.4.6 | - | -
NDPK2: Nucleoside-Diphosphate Kinase (ATP:UDP) | ATP + UDP <=> ADP + UTP | cytosol | 2.7.4.6 | - | -
CTPS1: CTP Synthase (NH3) | ATP + Ammonium + UTP => ADP + CTP + 2 H+ + phosphate | cytosol | 6.3.4.2 | ERR2221253.contigs.RAST.CDS.2257 | -
RNTR3: ribonucleoside-triphosphate reductase (CTP) | CTP + Reduced thioredoxin => dCTP + H2O + Oxidized thioredoxin | cytosol | 1.17.4.2 | ERR2221253.contigs.RAST.CDS.1898 | -
CYTDK4: UTPcytidine 5-phosphotransferase | Cytidine + UTP => CMP + H+ + UDP | cytosol | 2.7.1.48 | ERR2221253.contigs.RAST.CDS.3984 or ERR2221253.contigs.RAST.CDS.3730 | -
RNTR4: ribonucleoside-triphosphate reductase (UTP) | Reduced thioredoxin + UTP => dUTP + H2O + Oxidized thioredoxin | cytosol | 1.17.4.2 | ERR2221253.contigs.RAST.CDS.1898 | -
NTD6: 5-Nucleotidase (dAMP) | dAMP(2-) + H2O => 2-deoxyadenosine + phosphate | cytosol | 3.1.3.5, 3.1.3.89 | ERR2221253.contigs.RAST.CDS.857 or ERR2221253.contigs.RAST.CDS.251 or ERR2221253.contigs.RAST.CDS.856 | -
NTD7: 5-Nucleotidase (AMP) | AMP + H2O => Adenosine + phosphate | cytosol | 3.1.3.5 | ERR2221253.contigs.RAST.CDS.857 or ERR2221253.contigs.RAST.CDS.856 or ERR2221253.contigs.RAST.CDS.251 | -
NTD8: 5-Nucleotidase (dGMP) | dGMP + H2O => Deoxyguanosine + phosphate | cytosol | 3.1.3.5, 3.1.3.89 | ERR2221253.contigs.RAST.CDS.856 or ERR2221253.contigs.RAST.CDS.251 or ERR2221253.contigs.RAST.CDS.857 | -
PPGPPDP: guanosine-3,5-bis(diphosphate) 3-diphosphatase | H2O + Guanosine 3,5-bis(diphosphate) => GDP + Diphosphate | cytosol | 3.1.7.2 | ERR2221253.contigs.RAST.CDS.302 | -
RNTR1: ribonucleoside-triphosphate reductase (ATP) | ATP + Reduced thioredoxin => dATP + H2O + Oxidized thioredoxin | cytosol | 1.17.4.2 | ERR2221253.contigs.RAST.CDS.1898 | -
RNTR2: ribonucleoside-triphosphate reductase (GTP) | GTP + Reduced thioredoxin => dGTP + H2O + Oxidized thioredoxin | cytosol | 1.17.4.2 | ERR2221253.contigs.RAST.CDS.1898 | -
NTPTP1: Nucleoside triphosphate tripolyhydrolase | dGTP + H2O => Deoxyguanosine + triphosphate(5-) | cytosol | 3.1.5.1 | ERR2221253.contigs.RAST.CDS.3912 | -
ADK2: adenylate kinase (Inorganic triphosphate) | AMP + triphosphate(5-) <=> ADP + Diphosphate | cytosol | 2.7.4.3 | ERR2221253.contigs.RAST.CDS.1227 | -
SADT: Sulfate Adenylyltransferase | ATP + H+ + sulfate => 5-adenylyl sulfate(2-) + Diphosphate | cytosol | 2.7.7.4 | ERR2221253.contigs.RAST.CDS.1290 or ERR2221253.contigs.RAST.CDS.1288 | -
ADSK: Adenylyl-Sulfate Kinase | 5-adenylyl sulfate(2-) + ATP => ADP + H+ + Phosphoadenosine phosphosulfate | cytosol | 2.7.1.25 | ERR2221253.contigs.RAST.CDS.1291 | -
TMDK1: Thymidine Kinase (ATP:Thymidine) | ATP + Thymidine => ADP + dTMP + H+ | cytosol | 2.7.1.145, 2.7.1.21 | ERR2221253.contigs.RAST.CDS.2856 | -
URIDK1: uridylate kinase (UMP) | ATP + UMP => ADP + UDP | cytosol | 2.7.4.22 | - | -